Organism: Streptomyces qinglanensis. Proteins placed by automatic annotation (unreviewed entries).

Sub-pathway: (S)-ureidoglycolate from allantoate (aminidohydrolase route)
Step 1 of 1: allantoicase (EC 3.5.3.4). Genes: alc (SAMN05421870_104222, A0A1H9S0K5)
  allantoate + H2O = (S)-ureidoglycolate + urea [RHEA:11016]

Pathway: (S)-allantoin degradation (nitrogen metabolism) in Streptomyces qinglanensis.
